Galactarate degradation in Rouxiella badensis

Class: Carbohydrate acid metabolism. Proteins placed by automatic annotation (unreviewed entries).

Sub-pathway: D-glycerate from galactarate
Step 1 of 3: galactarate dehydratase (EC 4.2.1.42). Genes: garD (BS640_02225, A0A1X0WKP2)
  galactarate = 5-dehydro-4-deoxy-D-glucarate + H2O [RHEA:16005]
Step 2 of 3: 2-dehydro-3-deoxyglucarate aldolase (EC 4.1.2.20). Genes: garL (BS640_02230, A0A1X0WKK6)
  5-dehydro-4-deoxy-D-glucarate = 2-hydroxy-3-oxopropanoate + pyruvate [RHEA:27726]
  2-dehydro-3-deoxy-D-glucarate = 2-hydroxy-3-oxopropanoate + pyruvate [RHEA:10268]
  D-glyceraldehyde + pyruvate = 2-dehydro-3-deoxy-L-galactonate [RHEA:80055]
Step 3 of 3: 2-hydroxy-3-oxopropionate reductase (EC 1.1.1.60). Genes: garR (BS640_02235, A0A1X0WKI5)
  (R)-glycerate + NADP(+) = 2-hydroxy-3-oxopropanoate + NADPH + H(+) [RHEA:18841]
  (R)-glycerate + NAD(+) = 2-hydroxy-3-oxopropanoate + NADH + H(+) [RHEA:18845]
